UMP biosynthesis via de novo pathway in Amycolatopsis xylanica

Class: Pyrimidine metabolism. Proteins placed by automatic annotation (unreviewed entries).

Sub-pathway: (S)-dihydroorotate from bicarbonate
Step 1 of 3: carbamoyl-phosphate synthase (glutamine-hydrolyzing) (EC 6.3.5.5); glutaminase (EC 3.5.1.2). Genes: carA (SAMN05421504_105292, A0A1H3J9J1)
  hydrogencarbonate + L-glutamine + 2 ATP + H2O = carbamoyl phosphate + L-glutamate + 2 ADP + phosphate + 2 H(+) [RHEA:18633]
  L-glutamine + H2O = L-glutamate + NH4(+) [RHEA:15889]
Step 1 of 3: carbamoyl-phosphate synthase (glutamine-hydrolyzing) (EC 6.3.5.5); carbamoyl-phosphate synthase (ammonia) (EC 6.3.4.16). Genes: carB (SAMN05421504_105293, A0A1H3J8F5)
  hydrogencarbonate + L-glutamine + 2 ATP + H2O = carbamoyl phosphate + L-glutamate + 2 ADP + phosphate + 2 H(+) [RHEA:18633]
  hydrogencarbonate + NH4(+) + 2 ATP = carbamoyl phosphate + 2 ADP + phosphate + 2 H(+) [RHEA:18029]
Step 2 of 3: aspartate carbamoyltransferase (EC 2.1.3.2). Genes: pyrB (SAMN05421504_105289, A0A1H3J9A5)
  carbamoyl phosphate + L-aspartate = N-carbamoyl-L-aspartate + phosphate + H(+) [RHEA:20013]
Step 3 of 3: dihydroorotase (EC 3.5.2.3). Genes: pyrC (SAMN05421504_105290, A0A1H3J8R1)
  (S)-dihydroorotate + H2O = N-carbamoyl-L-aspartate + H(+) [RHEA:24296]

Sub-pathway: orotate from (S)-dihydroorotate (quinone route)
Step 1 of 1: dihydroorotate dehydrogenase (quinone) (EC 1.3.5.2). Genes: pyrD (SAMN05421504_104214, A0A1H3GDS6)
  (S)-dihydroorotate + a quinone = orotate + a quinol [RHEA:30187]

Sub-pathway: UMP from orotate
Step 1 of 2: orotate phosphoribosyltransferase (EC 2.4.2.10). Genes: pyrE (SAMN05421504_102809, A0A1H3A6X9)
  orotidine 5'-phosphate + diphosphate = orotate + 5-phospho-alpha-D-ribose 1-diphosphate [RHEA:10380]
Step 2 of 2: orotidine-5'-phosphate decarboxylase (EC 4.1.1.23). Genes: pyrF (SAMN05421504_105294, A0A1H3J9P8)
  orotidine 5'-phosphate + H(+) = UMP + CO2 [RHEA:11596]
